Protein homeostasis > protein quality control > mitochondrial Hsp70 chaperone system > co-chaperone (Hsp40)
Davidia involucrata, MapMan bin assignment (PLAZA 5.0)

Identifier: 19.1.3.2
Parent bin: Protein homeostasis > protein quality control > mitochondrial Hsp70 chaperone system

Genes assigned to this bin (1):
- Dinv43905
